Acylcarnitine 14-methylnonadecanoylcarnitine (SMP0123693, PW125149)

Organism: Homo sapiens
Category: Metabolite Pathway / Metabolic

Reactions among these elements:
1. Malonyl-CoA => Acetyl-CoA + Carbon dioxide; catalysed by Malonyl-CoA decarboxylase, mitochondrial (MLYCD)
2. Acetyl-CoA + L-Carnitine <=> L-Acetylcarnitine + Coenzyme A; catalysed by Carnitine O-acetyltransferase (CRAT)
3. L-Acetylcarnitine + L-Carnitine => Acetyl-CoA + Coenzyme A; catalysed by Carnitine O-acetyltransferase (CRAT)
4. Acetyl-CoA => Malonyl-CoA; catalysed by Acetyl-CoA carboxylase 1 (ACACA)

Proteins:
Carnitine O-palmitoyltransferase 1, liver isoform (CPT1A, P50416); Long-chain fatty acid transport protein 1 (SLC27A1, Q6PCB7); Mitochondrial carnitine/acylcarnitine carrier protein (SLC25A20, O43772); Long-chain-fatty-acid--CoA ligase 1 (ACSL1, P33121); Acetyl-CoA carboxylase 1 (ACACA, Q13085); Malonyl-CoA decarboxylase, mitochondrial (MLYCD, O95822); Carnitine O-palmitoyltransferase 2, mitochondrial (CPT2, P23786); Carnitine O-acetyltransferase (CRAT, P43155); Transporter

Genes in the diagram:
SLC22A5

Compounds and other labels in the diagram:
Acetyl-CoA; Adenosine monophosphate; Adenosine triphosphate; Biotin; Carbon dioxide; Coenzyme A; Fatty Acids; L-Acetylcarnitine; L-Carnitine; Magnesium; Malonyl-CoA; Manganese; Pyrophosphate

Summary:
14-methylnonadecanoylcarnitine is an acylcarnitine. The general role of acylcarnitines is to transport acyl-groups, organic acids and fatty acids, from the cytoplasm into the mitochondria so that they can be broken down to produce energy. As part of this process, 14-methylnonadecanoic acid is first transported into the cell via the long-chain fatty acid transport protein 1 (FATP1). Once inside the cell it undergoes a reaction to form an acyl-CoA derivative called 14-methylnonadecanoyl-CoA. This reaction is facilitated by the long-chain fatty-acid CoA ligase 1 protein, which adds a CoA moiety to appropriate acyl groups. Many acyl-CoA groups will then further react with other zwitterionic compounds such as carnitine (to form acylcarnitines) and amino acids (to form acyl amides). The carnitine needed to form acylcarnitines inside the cell is transported into the cell by the organic cation/carnitine transporter 2. In forming an acylcarnitine derivative, 14-methylnonadecanoyl-CoA reacts with L-carnitine to form 14-methylnonadecanoylcarnitine. This reaction is catalyzed by carnitine O-palmitoyltransferase. This enzyme resides in the mitochondrial outer membrane. While this reaction takes place, the 14-methylnonadecanoylcarnitine is moved into the mitochondrial intermembrane space. Following the reaction, the newly synthesized acylcarnitine is transported into the mitochondrial matrix by a mitochondrial carnitine/acylcarnitine carrier protein found in the mitochondrial inner membrane. Once in the matrix, 14-methylnonadecanoylcarnitine can react with the carnitine O-palmitoyltransferase 2 enzyme found in the mitochondrial inner membrane to once again form 14-methylnonadecanoyl-CoA and L-carnitine. 14-methylnonadecanoyl-CoA then enters into the mitochondrial beta-oxidation pathway to form aceytl-CoA. Acetyl-CoA can go on to enter the TCA cycle, or it can react with L-carnitine to form L-acetylcarnitine in a reaction catalyzed by Carnitine O-acetyltransferase. This reaction can occur in both directions, and L-acetylcarnitine and CoA can react to form acetyl-CoA and L-carnitine in certain circumstances. Finally, acetyl-CoA in the cytosol can be catalyzed by acetyl-CoA carboxylase 1 to form malonyl-CoA, which inhibits the action of carnitine O-palmitoyltransferase 1, thereby preventing 14-methylnonadecanoylcarnitine from forming and thereby preventing it from being transported into the mitochondria.

References:
PMID 1607358, PMID 8584017, PMID 14702039, PMID 12189492, PMID 7892212